Cell cycle organisation > DNA replication > elongation > DNA polymerase alpha complex > primase component POLA3
Schrenkiella parvula, MapMan bin assignment (PLAZA 5.0)

Identifier: 13.2.3.1.3
Parent bin: Cell cycle organisation > DNA replication > elongation > DNA polymerase alpha complex

Genes assigned to this bin (1):
- Sp5g22260
